Valine, leucine and isoleucine degradation - Corynebacterium qintianiae
KEGG pathway cqn00280
Organism: Corynebacterium qintianiae (Prokaryotes > Bacteria > Actinomycetota > Corynebacterium)
Genes are placed on KEGG's reference pathway by orthology. The organism may not use every step.
Class: Metabolism > Amino acid metabolism

[Reactions]
- L-Leucine <=> 4-Methyl-2-oxopentanoate. L-Leucine + 2-Oxoglutarate <=> 4-Methyl-2-oxopentanoate + L-Glutamate (R01090, EC 2.6.1.42). Catalysed by branched-chain amino acid aminotransferase: G7Y29_07460.
- Enzyme N6-(dihydrolipoyl)lysine => Enzyme N6-(lipoyl)lysine. Enzyme N6-(dihydrolipoyl)lysine + NAD+ <=> Enzyme N6-(lipoyl)lysine + NADH + H+ (R07618, EC 1.8.1.4). Catalysed by dihydrolipoyl dehydrogenase: lpdA (G7Y29_01060).
- Propanoyl-CoA => (S)-Methylmalonyl-CoA. ATP + Propanoyl-CoA + HCO3- <=> ADP + Orthophosphate + (S)-Methylmalonyl-CoA (R01859, EC 6.4.1.3). Catalysed by acetyl-CoA/propionyl-CoA/long-chain acyl-CoA carboxylase, biotin carboxylase, biotin carboxyl carrier protein: G7Y29_02210, G7Y29_03370; propionyl-CoA/long-chain acyl-CoA carboxylase carboxyl transferase subunit: G7Y29_02250, G7Y29_02405; acyl-CoA carboxylase epsilon subunit: G7Y29_02245.
- (2S,3S)-3-Hydroxy-2-methylbutanoyl-CoA <=> 2-Methylacetoacetyl-CoA. (2S,3S)-3-Hydroxy-2-methylbutanoyl-CoA + NAD+ <=> 2-Methylacetoacetyl-CoA + NADH + H+ (R04203, EC 1.1.1.35). Catalysed by 3-hydroxyacyl-CoA dehydrogenase: G7Y29_04715.
- Acetyl-CoA <=> Acetoacetyl-CoA. 2 Acetyl-CoA <=> CoA + Acetoacetyl-CoA (R00238, EC 2.3.1.9). Catalysed by acetyl-CoA C-acetyltransferase: G7Y29_07510, G7Y29_08275.
- L-Valine <=> 3-Methyl-2-oxobutanoic acid. L-Valine + 2-Oxoglutarate <=> 3-Methyl-2-oxobutanoic acid + L-Glutamate (R01214, EC 2.6.1.42). Catalysed by branched-chain amino acid aminotransferase: G7Y29_07460.
- L-Isoleucine <=> (S)-3-Methyl-2-oxopentanoic acid. L-Isoleucine + 2-Oxoglutarate <=> (S)-3-Methyl-2-oxopentanoic acid + L-Glutamate (R02199, EC 2.6.1.42). Catalysed by branched-chain amino acid aminotransferase: G7Y29_07460.
